Miscellaneous in Eggerthella lenta CC75D52
Subsystem of AGORA2 Eggerthella lenta CC75D52, a genome-scale metabolic model of Eggerthella lenta CC75D52, version 2.01. It holds 8 reactions and 10 genes.

- 2,3-bisphosphonato-D-glycerate(5-) + ATP + H+ ⇌ ADP + Cyclic 2,3-bisphospho-D-glycerate + phosphate in the cytosol. cyclic 2,3-diphosphoglycerate synthase, encoded by Eggerthella_lenta_CC75D52.CDS.1496 or Eggerthella_lenta_CC75D52.CDS.1496_CDS.
- L-arginine + Glyceraldehyde 3-phosphate ⇌ H+ + L-N2-(2-Carboxyethyl)arginine + phosphate in the cytosol. D-Glyceraldehyde 3-phosphate phosphatase, encoded by Eggerthella_lenta_CC75D52.CDS.2472_CDS or Eggerthella_lenta_CC75D52.CDS.2472.
- CO2 + H2O ⇌ H+ + Bicarbonate in the cytosol. Carboxylic Acid Dissociation (EC 4.2.1.1), encoded by Eggerthella_lenta_CC75D52.CDS.1637_CDS or Eggerthella_lenta_CC75D52.CDS.1637.
- 2-Hydroxymethylnaphthalene + NAD+ ⇌ 2-Naphthaldehyde + H+ + NADH in the cytosol. alcohol:NAD+ oxidoreductase, encoded by Eggerthella_lenta_CC75D52.CDS.136_CDS or Eggerthella_lenta_CC75D52.CDS.136.
- 1-Hydroxymethylnaphthalene + NAD+ ⇌ 1-Naphthaldehyde + H+ + NADH in the cytosol. alcohol:NAD+ oxidoreductase, encoded by Eggerthella_lenta_CC75D52.CDS.136_CDS or Eggerthella_lenta_CC75D52.CDS.136.
- Primary alcohol + NAD+ ⇌ Aldehyde + H+ + NADH in the cytosol. primary_alcohol:NAD+ oxidoreductase, encoded by Eggerthella_lenta_CC75D52.CDS.136 or Eggerthella_lenta_CC75D52.CDS.136_CDS.
- Hydrogen peroxide + methanol → formaldehyde + 2 H2O in the cytosol. Peroxidase (Multiple Substrates) (EC 1.11.1.21, 1.11.1.6, 1.11.1.7), encoded by Eggerthella_lenta_CC75D52.CDS.3061 or Eggerthella_lenta_CC75D52.CDS.3061_CDS.
- Secondary alcohol + NAD+ ⇌ H+ + Ketone + NADH in the cytosol. Secondary_alcohol:NAD+ oxidoreductase, encoded by Eggerthella_lenta_CC75D52.CDS.136_CDS or Eggerthella_lenta_CC75D52.CDS.136.

Genes: Eggerthella_lenta_CC75D52.CDS.1496, Eggerthella_lenta_CC75D52.CDS.1496_CDS, Eggerthella_lenta_CC75D52.CDS.2472_CDS, Eggerthella_lenta_CC75D52.CDS.2472, Eggerthella_lenta_CC75D52.CDS.1637_CDS, Eggerthella_lenta_CC75D52.CDS.1637, Eggerthella_lenta_CC75D52.CDS.136_CDS, Eggerthella_lenta_CC75D52.CDS.136, Eggerthella_lenta_CC75D52.CDS.3061, Eggerthella_lenta_CC75D52.CDS.3061_CDS